Glycine biosynthesis in Sphingomonas rubra

Class: Amino-acid biosynthesis. Proteins placed by automatic annotation (unreviewed entries).

Sub-pathway: glycine from L-serine
Step 1 of 1: glycine hydroxymethyltransferase (EC 2.1.2.1). Genes: glyA (SAMN04488241_10355, A0A1I5R7K1)
  (6R)-5,10-methylene-5,6,7,8-tetrahydrofolate + glycine + H2O = (6S)-5,6,7,8-tetrahydrofolate + L-serine [RHEA:15481]
